Pathway: Glycerolipid metabolism - Chryseobacterium gallinarum
KEGG pathway cgn00561
Organism: Chryseobacterium gallinarum (Prokaryotes > Bacteria > Bacteroidota > Chryseobacterium)
Projected from a reference pathway through KEGG orthologs, so not all of it need apply to this organism.
Class: Metabolism > Lipid metabolism

Reactions
- 1-Acyl-sn-glycerol 3-phosphate => Phosphatidate. Phosphatidate + CoA <=> 1-Acyl-sn-glycerol 3-phosphate + Acyl-CoA (R02241, EC 2.3.1.51). Catalysed by 1-acyl-sn-glycerol-3-phosphate acyltransferase: OK18_10510.
- Glycerol => sn-Glycerol 3-phosphate. ATP + Glycerol <=> ADP + sn-Glycerol 3-phosphate (R00847, EC 2.7.1.30). Catalysed by glycerol kinase: glpK (OK18_10060).
- D-Glyceraldehyde <=> D-Glycerate. D-Glyceraldehyde + NAD+ + H2O <=> D-Glycerate + NADH + H+ (R01752, EC 1.2.1.3). Catalysed by aldehyde dehydrogenase (NAD+): OK18_17400, OK18_18765, OK18_20455.
- Glycerol <=> D-Glyceraldehyde. Glycerol + NADP+ <=> D-Glyceraldehyde + NADPH + H+ (R01041, EC 1.1.1.2). Catalysed by alcohol dehydrogenase (NADP+): OK18_04830.
